One subsystem of EMBL GEMs Dysgonomonas macrotermitis DSM 27370, a genome-scale metabolic model of Dysgonomonas macrotermitis DSM 27370: 18 reactions and 21 genes.
The model file names no subsystems; reactions are grouped by the subsystem or pathway that their identifiers have in BiGG, VMH, KEGG or MetaCyc, so a group may be only a fragment of its pathway.

reaction | equation | compartment | EC | gene rule | PMID
Chloride transport out via proton antiport (2:1) (periplasm) | H+ [cytosol] + 2 Chloride [periplasm] → 2 Chloride [cytosol] + H+ [periplasm] | several | - | WP_062183412.1 | -
Cobalt (Co+2) transport out via proton antiport (periplasm) | Co2+ [cytosol] + H+ [periplasm] → H+ [cytosol] + Co2+ [periplasm] | several | - | WP_062182621.1 | -
Copper transport in via permease (no H+) | Cu2+ [periplasm] → Cu2+ [cytosol] | several | - | - | -
Iron (II) transport via ABC system (periplasm) | ATP [cytosol] + H2O [cytosol] + Fe2+ [periplasm] → ADP [cytosol] + Fe2+ [cytosol] + H+ [cytosol] + Phosphate [cytosol] | several | - | WP_062177756.1 or WP_062178869.1 | -
Manganese (Mn+2) transport out via proton antiport (periplasm) | Mn2+ [cytosol] + H+ [periplasm] → H+ [cytosol] + Mn2+ [periplasm] | several | - | WP_062182621.1 | -
Sodium transport out via proton antiport (cytoplasm to periplasm) | Sodium [cytosol] + H+ [periplasm] → H+ [cytosol] + Sodium [periplasm] | several | - | WP_062179946.1 or WP_062183077.1 or WP_062183715.1 | -
Ammonia reversible transport (periplasm) | Ammonium [periplasm] ⇌ Ammonium [cytosol] | several | - | WP_062184160.1 (can also be spontaneous) | -
Nickle (Ni+2) transport out via proton antiport (periplasm) | Nickel [cytosol] + H+ [periplasm] → H+ [cytosol] + Nickel [periplasm] | several | - | WP_062182621.1 | -
Phosphate reversible transport via symport (periplasm) | H+ [periplasm] + Phosphate [periplasm] ⇌ H+ [cytosol] + Phosphate [cytosol] | several | - | WP_062175511.1 | -
Phosphate transport via ABC system (uptake, periplasm) | ATP [cytosol] + H2O [cytosol] + Phosphate [periplasm] → ADP [cytosol] + H+ [cytosol] + 2 Phosphate [cytosol] | several | 3.6.3.27 | WP_062175564.1 and WP_062175565.1 and WP_062175566.1 and WP_062175863.1 | -
Sulfate transport in via proton symport (periplasm to cytoplasm) | H+ [periplasm] + Sulfate [periplasm] → H+ [cytosol] + Sulfate [cytosol] | several | - | - | -
Zinc (Zn+2) ABC transporter, efflux (periplasm) | ATP [cytosol] + H2O [cytosol] + Zinc [cytosol] → ADP [cytosol] + H+ [cytosol] + Phosphate [cytosol] + Zinc [periplasm] | several | 3.6.3.5 | WP_087880258.1 | -
Zinc (Zn+2) transport out via proton antiport (periplasm) | Zinc [cytosol] + H+ [periplasm] → H+ [cytosol] + Zinc [periplasm] | several | - | WP_062182621.1 | -
Cadmium (Cd+2) transport out via proton antiport (periplasm) | Cadmium [cytosol] + H+ [periplasm] → H+ [cytosol] + Cadmium [periplasm] | several | - | WP_062182621.1 | -
Cadmium (+2) transport in via permease (no H+) | Cadmium [periplasm] → Cadmium [cytosol] | several | - | - | -
Potassium ABC transporter (periplasm) | ATP [cytosol] + H2O [cytosol] + Potassium [periplasm] → ADP [cytosol] + H+ [cytosol] + Potassium [cytosol] + Phosphate [cytosol] | several | 3.6.3.12 | WP_062176457.1 and WP_073357286.1 and WP_087880233.1 | -
Potassium transport out via proton antiport (periplasm) | Potassium [cytosol] + H+ [periplasm] → H+ [cytosol] + Potassium [periplasm] | several | - | WP_062182857.1 or WP_062183077.1 | -
Potassium transport in via proton symport (periplasm) | H+ [periplasm] + Potassium [periplasm] → H+ [cytosol] + Potassium [cytosol] | several | - | WP_062179393.1 or WP_062181648.1 or (WP_062181648.1 and WP_062184585.1) | -

Genes: WP_062182621.1, WP_062183412.1, WP_062177756.1, WP_062178869.1, WP_062176457.1, WP_073357286.1, WP_087880233.1, WP_062179393.1, WP_062181648.1, WP_062184585.1, WP_062182857.1, WP_062183077.1, WP_062179946.1, WP_062183715.1, WP_062184160.1, WP_062175511.1, WP_062175564.1, WP_062175565.1, WP_062175566.1, WP_062175863.1, WP_087880258.1

Subsystem: Inorganic Ion Transport and Metabolism